Phosphatidylethanolamine biosynthesis in Streptomyces collinus Tu 365

Class: Phospholipid metabolism. Proteins placed by automatic annotation (unreviewed entries).

Sub-pathway: phosphatidylethanolamine from CDP-diacylglycerol
Step 2 of 2: phosphatidylserine decarboxylase (EC 4.1.1.65). Genes: psd (B446_29745, S5VXV0)
  a 1,2-diacyl-sn-glycero-3-phospho-L-serine + H(+) = a 1,2-diacyl-sn-glycero-3-phosphoethanolamine + CO2 [RHEA:20828]
